# Pantothenate and CoA biosynthesis - Halalkaliarchaeum desulfuricum
KEGG pathway hdf00770
Organism: Halalkaliarchaeum desulfuricum (Prokaryotes > Archaea > Methanobacteriota > Halalkaliarchaeum)
The steps and any description are KEGG's general ones. This genome's genes are matched to them by orthology.
Class: Metabolism > Metabolism of cofactors and vitamins

Coenzyme A biosynthesis, archaea, 2-oxoisovalerate => 4-phosphopantoate => CoA (module M00914, complete in this genome):
Step 1: 3-Methyl-2-oxobutanoic acid => 2-Dehydropantoate. 5,10-Methylenetetrahydrofolate + 3-Methyl-2-oxobutanoic acid + H2O <=> Tetrahydrofolate + 2-Dehydropantoate (R01226, EC 2.1.2.11). Catalysed by 3-methyl-2-oxobutanoate hydroxymethyltransferase: panB (AArcSl_0510).
Step 2: 2-Dehydropantoate <=> (R)-Pantoate. (R)-Pantoate + NADP+ <=> 2-Dehydropantoate + NADPH + H+ (R02472, EC 1.1.1.169). Catalysed by 2-dehydropantoate 2-reductase: apbA (AArcSl_2423), apbA2 (AArcSl_3266).
Step 3: (R)-Pantoate => (R)-4-Phosphopantoate. Reaction R09378. No gene is listed for this step.
Step 4: (R)-4-Phosphopantoate => D-4'-Phosphopantothenate. ATP + (R)-4-Phosphopantoate + beta-Alanine <=> AMP + Diphosphate + D-4'-Phosphopantothenate (R09379, EC 6.3.2.36). Catalysed by 4-phosphopantoate---beta-alanine ligase: pps (AArcSl_1448).
Step 5: D-4'-Phosphopantothenate => (R)-4'-Phosphopantothenoyl-L-cysteine. CTP + D-4'-Phosphopantothenate + L-Cysteine <=> CMP + Diphosphate + (R)-4'-Phosphopantothenoyl-L-cysteine (R04231, EC 6.3.2.5). Catalysed by phosphopantothenoylcysteine decarboxylase / phosphopantothenate---cysteine ligase: dfp (AArcSl_2114).
Step 6: (R)-4'-Phosphopantothenoyl-L-cysteine => Pantetheine 4'-phosphate. (R)-4'-Phosphopantothenoyl-L-cysteine <=> Pantetheine 4'-phosphate + CO2 (R03269, EC 4.1.1.36). Catalysed by phosphopantothenoylcysteine decarboxylase / phosphopantothenate---cysteine ligase: dfp.
Step 7: Pantetheine 4'-phosphate <=> Dephospho-CoA. ATP + Pantetheine 4'-phosphate <=> Diphosphate + Dephospho-CoA (R03035, EC 2.7.7.3). Catalysed by pantetheine-phosphate adenylyltransferase: coaD (AArcSl_2590).
Step 8: Dephospho-CoA => CoA. Reaction R12608. No gene is listed for this step.

Pantothenate biosynthesis, valine/L-aspartate => pantothenate (module M00119, partly present):
Step 1: L-Valine <=> 3-Methyl-2-oxobutanoic acid. L-Valine + 2-Oxoglutarate <=> 3-Methyl-2-oxobutanoic acid + L-Glutamate (R01214, EC 2.6.1.42). Catalysed by branched-chain amino acid aminotransferase: ilvE (AArcSl_0079), ilvE2 (AArcSl_1821).
Step 2: 3-Methyl-2-oxobutanoic acid => 2-Dehydropantoate. Reaction R01226 (panB), as in step 1 of module M00914.
Step 3: 2-Dehydropantoate <=> (R)-Pantoate. Reaction R02472 (apbA, apbA2), as in step 2 of module M00914.
Step 4: New starting compound: L-Aspartate => beta-Alanine. L-Aspartate <=> beta-Alanine + CO2 (R00489, EC 4.1.1.11). Catalysed by aspartate 1-decarboxylase: panD (AArcSl_0234).
Step 5: (R)-Pantoate + beta-Alanine => Pantothenate. Reaction R02473. No gene is listed for this step.

Further reactions:
  3-Aminopropanal => beta-Alanine. 3-Aminopropanal + NAD+ + H2O <=> beta-Alanine + NADH + H+ (R00904, EC 1.2.1.3). Catalysed by aldehyde dehydrogenase (NAD+): AArcSl_0486, AArcSl_2226.
  Pyruvate => (S)-2-Acetolactate. (S)-2-Acetolactate + CO2 <=> 2 Pyruvate (R00226, EC 2.2.1.6). Catalysed by acetolactate synthase I/II/III large subunit: ilvB (AArcSl_2666); acetolactate synthase I/III small subunit: ilvH (AArcSl_2665).
  (S)-2-Acetolactate => (R)-2,3-Dihydroxy-3-methylbutanoate. (R)-2,3-Dihydroxy-3-methylbutanoate + NADP+ <=> (S)-2-Acetolactate + NADPH + H+ (R04439, EC 1.1.1.86). Catalysed by ketol-acid reductoisomerase: ilvC (AArcSl_2664).
  (R)-2,3-Dihydroxy-3-methylbutanoate => 3-Methyl-2-oxobutanoic acid. (R)-2,3-Dihydroxy-3-methylbutanoate <=> 3-Methyl-2-oxobutanoic acid + H2O (R04441, EC 4.2.1.9). Catalysed by dihydroxy-acid dehydratase: ilvD (AArcSl_2745).
  3-Ureidopropionate => beta-Alanine. 3-Ureidopropionate + H2O <=> beta-Alanine + CO2 + Ammonia (R00905, EC 3.5.1.6). Catalysed by beta-ureidopropionase / N-carbamoyl-L-amino-acid hydrolase: AArcSl_1086, pydC (AArcSl_2509).

Modules complete in this genome:
  Valine/isoleucine biosynthesis, pyruvate => valine / 2-oxobutanoate => isoleucine (M00019)
  Coenzyme A biosynthesis, archaea, 2-oxoisovalerate => 4-phosphopantoate => CoA (M00914)
